# Vesicle trafficking > post-Golgi trafficking > coat protein recruiting > ARF-GTPase activation > class IV ARF-GAP protein

Organism: Dioscorea dumetorum
Source: MapMan bin assignment (PLAZA 5.0)

Genes assigned to this bin (2):
- DDU477G0173
- DDU786G0005

Identifier: 22.3.2.3.4
Parent bin: Vesicle trafficking > post-Golgi trafficking > coat protein recruiting > ARF-GTPase activation
